# External stimuli response > light > red/far red light > transcriptional regulator (PIF)

Organism: Cardamine hirsuta
Source: MapMan bin assignment (PLAZA 5.0)

Genes assigned to this bin (3):
- CARHR009500
- CARHR110680
- CARHR169480

Identifier: 26.1.1.7
Parent bin: External stimuli response > light > red/far red light
